Lysine degradation - Microbacterium maritypicum
KEGG pathway mliq00310
Organism: Microbacterium maritypicum (Prokaryotes > Bacteria > Actinomycetota > Microbacterium)
The steps and any description are KEGG's general ones. This genome's genes are matched to them by orthology.
Class: Metabolism > Amino acid metabolism

## Reactions
- 5-Aminopentanoate <=> 5-Oxopentanoate. 5-Aminopentanoate + 2-Oxoglutarate <=> 5-Oxopentanoate + L-Glutamate (R02274, EC 2.6.1.48). Catalysed by 4-aminobutyrate aminotransferase / (S)-3-amino-2-methylpropionate transaminase / 5-aminovalerate transaminase: gabT (NMQ05_14315).
- 5-Oxopentanoate <=> Glutarate. 5-Oxopentanoate + NAD+ + H2O <=> Glutarate + NADH + H+ (R02401, EC 1.2.1.20). Catalysed by succinate-semialdehyde dehydrogenase / glutarate-semialdehyde dehydrogenase: NMQ05_12385, NMQ05_14290, NMQ05_14295.
- Glutaryl-CoA => Crotonoyl-CoA. Glutaryl-CoA + Electron-transferring flavoprotein <=> Crotonoyl-CoA + Reduced electron-transferring flavoprotein + CO2 (R02488, EC 1.3.8.6). Catalysed by glutaryl-CoA dehydrogenase: NMQ05_05455.
- Crotonoyl-CoA => (S)-3-Hydroxybutanoyl-CoA. (S)-3-Hydroxybutanoyl-CoA <=> Crotonoyl-CoA + H2O (R03026, EC 4.2.1.17). Catalysed by enoyl-CoA hydratase: NMQ05_15955.
- Acetoacetyl-CoA => Acetyl-CoA. 2 Acetyl-CoA <=> CoA + Acetoacetyl-CoA (R00238, EC 2.3.1.9). Catalysed by acetyl-CoA C-acetyltransferase: NMQ05_10155.
- Enzyme N6-(dihydrolipoyl)lysine => Enzyme N6-(lipoyl)lysine. Enzyme N6-(dihydrolipoyl)lysine + NAD+ <=> Enzyme N6-(lipoyl)lysine + NADH + H+ (R07618, EC 1.8.1.4). Catalysed by dihydrolipoyl dehydrogenase: lpdA (NMQ05_07050), lpdA (NMQ05_08365).
- 4-Trimethylammoniobutanal => 4-Trimethylammoniobutanoate. 4-Trimethylammoniobutanal + NAD+ + H2O <=> 4-Trimethylammoniobutanoate + NADH + H+ (R03283, EC 1.2.1.3). Catalysed by aldehyde dehydrogenase (NAD+): NMQ05_07535.
